Organism: Malaciobacter pacificus. Proteins placed by automatic annotation (unreviewed entries).

Other members. Genes: metK (APAC_0485, A0A5C2H9Z0)

Pathway: S-adenosyl-L-methionine biosynthesis (amino-acid biosynthesis) in Malaciobacter pacificus.
